Metabolic network rhea_STRR6 of Streptococcus pneumoniae (strain ATCC BAA-255 / R6): one group of reactions.

- isopentenyl-diphosphate Delta-isomerase: dimethylallyl diphosphate <=> isopentenyl diphosphate [generic compartment 1]. Genes: fni
- phosphoribosylanthranilate isomerase: 1-(2-carboxyphenylamino)-1-deoxy-D-ribulose 5-phosphate <=> N-(5-phospho-beta-D-ribosyl)anthranilate [generic compartment 1]. Genes: spr1633
- galactose-6-phosphate isomerase: aldehydo-D-galactose 6-phosphate <=> keto-D-tagatose 6-phosphate [generic compartment 1]. Genes: lacA or lacB
- trans-2-decenoyl-[acyl-carrier-protein] isomerase: (2E)-decenoyl-[ACP] <=> (3Z)-decenoyl-[ACP] [generic compartment 1]. Genes: fabM
- L-fucose isomerase: L-fuculose <=> alpha-L-fucose [generic compartment 1]. Genes: fucI
- glucose-6-phosphate isomerase: alpha-D-glucose 6-phosphate <=> beta-D-fructose 6-phosphate [generic compartment 1]. Genes: gpi
- ribose-5-phosphate isomerase: aldehydo-D-ribose 5-phosphate <=> D-ribulose 5-phosphate [generic compartment 1]. Genes: rpiA
- triose-phosphate isomerase: D-glyceraldehyde 3-phosphate <=> dihydroxyacetone phosphate [generic compartment 1]. Genes: spr1432

Group: Isomerases: intramolecular oxidoreductases (EC 5.3)
